IMP biosynthesis via salvage pathway in Molossus molossus

Class: Purine metabolism. Proteins placed by automatic annotation (unreviewed entries).

Sub-pathway: IMP from AMP
Step 1 of 1: AMP deaminase (EC 3.5.4.6). Genes: HJG59_000658 (A0A7J8CP15), HJG59_000657 (A0A7J8CP61), HJG59_000659 (A0A7J8EN11)
  AMP + H2O + H(+) = IMP + NH4(+) [RHEA:14777]

Sub-pathway: IMP from hypoxanthine
Step 1 of 1: hypoxanthine phosphoribosyltransferase (EC 2.4.2.8). Genes: HJG59_014925 (A0A7J8JZB8)
  IMP + diphosphate = hypoxanthine + 5-phospho-alpha-D-ribose 1-diphosphate [RHEA:17973]
Step 1 of 1: hypoxanthine phosphoribosyltransferase (EC 2.4.2.8). Genes: HJG59_006445 (A0A7J8J737)
  IMP + diphosphate = hypoxanthine + 5-phospho-alpha-D-ribose 1-diphosphate [RHEA:17973]
  GMP + diphosphate = guanine + 5-phospho-alpha-D-ribose 1-diphosphate [RHEA:25424]

Not placed at a step:
Other members. Genes: HJG59_000658 (A0A7J8CP53)
